One subsystem of 16bestgem Scytosiphon promiscuus MALE, a genome-scale metabolic model of Scytosiphon promiscuus: 5 reactions and 20 genes.

reaction | equation | compartment | EC | gene rule | PMID
collagen proline hydroxylase | a [procollagen]-L-proline + 2-oxoglutarate + dioxygen -> a [procollagen] trans 4-hyroxy-L-proline + succinate + CO2 | cytosol | - | (S_promiscuus_M_contig51_15145_1) or (S_promiscuus_M_contig23_6860_1) or (S_promiscuus_M_contig22_6528_1) or (S_promiscuus_M_contig10_942_1) or (S_promiscuus_M_contig4_12363_1) or (S_promiscuus_M_contig4_12090_1) or (S_promiscuus_M_contig19_4608_1) or (S_promiscuus_M_contig26_7538_1) or (S_promiscuus_M_contig29_8394_1) or (S_promiscuus_M_contig3_8904_1) or (S_promiscuus_M_contig22_6428_1) or (S_promiscuus_M_contig44_13475_1) or (S_promiscuus_M_contig3_8785_1) or (S_promiscuus_M_contig20_5805_1) or (S_promiscuus_M_contig56_15691_1) | -
L-lysine-[procollagen],2-oxoglutarate:oxygen oxidoreductase (5-hydroxylating) | a [procollagen]-L-lysine + dioxygen + 2-oxoglutarate -> a [procollagen]-(5R)-5-hydroxy-L-lysine + CO2 + succinate | cytosol | - | S_promiscuus_M_contig23_6796_1 | -
UDP galactose-collagen galactosyltransferase | UDP-α-D-galactose + a [procollagen]-(5R)-5-hydroxy-L-lysine -> a [procollagen]-(5R)-5-O-(β-D-galactosyloxy)-L-lysine + H+ + UDP | cytosol | - | (S_promiscuus_M_contig51_15243_1) or (S_promiscuus_M_contig23_6796_1) or (S_promiscuus_M_contig51_15233_1) or (S_promiscuus_M_contig51_15242_1 and S_promiscuus_M_contig51_15243_1) or (S_promiscuus_M_contig51_15242_1) | -
UDP-glucose-collagenglucosyltransferase | UDP-α-D-glucose + a [procollagen]-(5R)-5-O-(β-D-galactosyloxy)-L-lysine -> a [procollagen]-(5R)-5-O-[α-D-glucosyl-(1→2)-β-D-galactosyl]-5-hydroxy-L-lysine + UDP + H+ | cytosol | - | S_promiscuus_M_contig23_6796_1 | -
2-O-alpha-D-glucopyranosyl-5-O-alpha-D-galactopyranosylhydroxy-L-lysine glucohydrolase | a [procollagen]-(5R)-5-O-[α-D-glucosyl-(1→2)-β-D-galactosyl]-5-hydroxy-L-lysine + H2O -> a [procollagen]-(5R)-5-O-(β-D-galactosyloxy)-L-lysine + D-glucopyranose | cytosol | - | S_promiscuus_M_contig10_1147_1 | -

Genes: S_promiscuus_M_contig51_15145_1, S_promiscuus_M_contig23_6860_1, S_promiscuus_M_contig22_6528_1, S_promiscuus_M_contig10_942_1, S_promiscuus_M_contig4_12363_1, S_promiscuus_M_contig4_12090_1, S_promiscuus_M_contig19_4608_1, S_promiscuus_M_contig26_7538_1, S_promiscuus_M_contig29_8394_1, S_promiscuus_M_contig3_8904_1, S_promiscuus_M_contig22_6428_1, S_promiscuus_M_contig44_13475_1, S_promiscuus_M_contig3_8785_1, S_promiscuus_M_contig20_5805_1, S_promiscuus_M_contig56_15691_1, S_promiscuus_M_contig10_1147_1, S_promiscuus_M_contig51_15243_1, S_promiscuus_M_contig23_6796_1, S_promiscuus_M_contig51_15233_1, S_promiscuus_M_contig51_15242_1

Subsystem: procollagen hydroxylation and glycosylation